Organism: Aliirhizobium smilacinae. Proteins placed by automatic annotation (unreviewed entries).

Sub-pathway: protein N(6)-(lipoyl)lysine from octanoyl-[acyl-carrier-protein]
Step 1 of 2: lipoyl(octanoyl) transferase (EC 2.3.1.181). Genes: lipB (FHP24_18670, A0A5C4XHR6)
  octanoyl-[ACP] + L-lysyl-[protein] = N(6)-octanoyl-L-lysyl-[protein] + holo-[ACP] + H(+) [RHEA:17665]
Step 2 of 2: lipoyl synthase (EC 2.8.1.8). Genes: lipA (FHP24_18930, A0A5C4XFG7)
  [[Fe-S] cluster scaffold protein carrying a second [4Fe-4S](2+) cluster] + N(6)-octanoyl-L-lysyl-[protein] + 2 oxidized [2Fe-2S]-[ferredoxin] + 2 S-adenosyl-L-methionine + 4 H(+) = [[Fe-S] cluster scaffold protein] + N(6)-[(R)-dihydrolipoyl]-L-lysyl-[protein] + 4 Fe(3+) + 2 hydrogen sulfide + 2 5'-deoxyadenosine + 2 L-methionine + 2 reduced [2Fe-2S]-[ferredoxin] [RHEA:16585]

Pathway: protein lipoylation via endogenous pathway (protein modification) in Aliirhizobium smilacinae.
